A KEGG organism pathway
Organism: Methylococcus sp. EFPC2 (Prokaryotes > Bacteria > other Gammaproteobacteria > Methylococcus)
Projected from a reference pathway through KEGG orthologs, so not all of it need apply to this organism.
Only part of this genome's gene assignments is listed here.

Reaction sequence 1:
(1) beta-D-Glucose 6-phosphate => D-Glucono-1,5-lactone 6-phosphate. beta-D-Glucose 6-phosphate + NADP+ <=> D-Glucono-1,5-lactone 6-phosphate + NADPH + H+ (R02736, EC 1.1.1.363, 1.1.1.49). Catalysed by glucose-6-phosphate 1-dehydrogenase: zwf (JWZ97_01925), JWZ97_09575. Alternatively: beta-D-Glucose 6-phosphate + NAD+ <=> D-Glucono-1,5-lactone 6-phosphate + NADH + H+ (R10907, EC 1.1.1.363). Catalysed by glucose-6-phosphate 1-dehydrogenase: zwf, JWZ97_09575.
(2) D-Glucono-1,5-lactone 6-phosphate => 6-Phospho-D-gluconate. D-Glucono-1,5-lactone 6-phosphate + H2O <=> 6-Phospho-D-gluconate (R02035, EC 3.1.1.31). Catalysed by 6-phosphogluconolactonase: pgl (JWZ97_15410).
(3) 6-Phospho-D-gluconate => D-Ribulose 5-phosphate. 6-Phospho-D-gluconate + NADP+ <=> D-Ribulose 5-phosphate + CO2 + NADPH + H+ (R01528, EC 1.1.1.44). Catalysed by 6-phosphogluconate dehydrogenase: gndA (JWZ97_03840), gnd (JWZ97_07155). Alternatively: 6-Phospho-D-gluconate + NAD+ <=> D-Ribulose 5-phosphate + CO2 + NADH + H+ (R10221, EC 1.1.1.343). Catalysed by 6-phosphogluconate dehydrogenase: gndA, gnd.

Reaction sequence 2 (genes listed for only part of it):
(1) D-Fructose 6-phosphate + D-Glyceraldehyde 3-phosphate <=> D-Erythrose 4-phosphate + D-Xylulose 5-phosphate (R01067, EC 2.2.1.1). Catalysed by transketolase: tkt (JWZ97_15635).
(2) D-Erythrose 4-phosphate + D-Fructose 6-phosphate <=> Sedoheptulose 7-phosphate + D-Glyceraldehyde 3-phosphate. Reaction R08575.
(3) Sedoheptulose 7-phosphate + D-Glyceraldehyde 3-phosphate <=> D-Ribose 5-phosphate + D-Xylulose 5-phosphate (R01641, EC 2.2.1.1). Catalysed by transketolase: tkt.
(4) D-Xylulose 5-phosphate <=> D-Ribulose 5-phosphate. D-Ribulose 5-phosphate <=> D-Xylulose 5-phosphate (R01529, EC 5.1.3.1). Catalysed by ribulose-phosphate 3-epimerase: rpe (JWZ97_14310).
(5) D-Ribulose 5-phosphate <=> D-Ribose 5-phosphate. D-Ribose 5-phosphate <=> D-Ribulose 5-phosphate (R01056, EC 5.3.1.6). Catalysed by ribose 5-phosphate isomerase A: rpiA (JWZ97_15710); ribose 5-phosphate isomerase B: rpiB (JWZ97_13705).

Reaction sequence 3:
(1) D-Fructose 6-phosphate <=> D-arabino-Hex-3-ulose 6-phosphate. D-arabino-Hex-3-ulose 6-phosphate <=> D-Fructose 6-phosphate (R05339, EC 5.3.1.27). Catalysed by 6-phospho-3-hexuloisomerase: hxlB (JWZ97_14295).
(2) D-arabino-Hex-3-ulose 6-phosphate <=> D-Ribulose 5-phosphate. D-Ribulose 5-phosphate + Formaldehyde <=> D-arabino-Hex-3-ulose 6-phosphate (R05338, EC 4.1.2.43). Catalysed by 3-hexulose-6-phosphate synthase: hxlA (JWZ97_14300).
(3) D-Ribulose 5-phosphate <=> D-Ribose 5-phosphate. Reaction R01056 (rpiA, rpiB), as in step 5 of reaction sequence 2.

Reaction sequence 4 (genes listed for only part of it):
(1) beta-D-Glucose 6-phosphate => D-Glucono-1,5-lactone 6-phosphate. Reaction R02736 (zwf, JWZ97_09575), as in step 1 of reaction sequence 1. Alternatively: Reaction R10907 (zwf, JWZ97_09575), as in step 1 of reaction sequence 1.
(2) D-Glucono-1,5-lactone 6-phosphate => 6-Phospho-D-gluconate. Reaction R02035 (pgl), as in step 2 of reaction sequence 1.
(3) 6-Phospho-D-gluconate => D-Ribulose 5-phosphate. Reaction R01528 (gndA, gnd), as in step 3 of reaction sequence 1. Alternatively: Reaction R10221 (gndA, gnd), as in step 3 of reaction sequence 1.
(4) D-Ribulose 5-phosphate <=> D-Xylulose 5-phosphate. Reaction R01529 (rpe), as in step 4 of reaction sequence 2.
(5) From the product of step 3: D-Ribulose 5-phosphate <=> D-Ribose 5-phosphate. Reaction R01056 (rpiA, rpiB), as in step 5 of reaction sequence 2.
(6) D-Ribose 5-phosphate + D-Xylulose 5-phosphate <=> Sedoheptulose 7-phosphate + D-Glyceraldehyde 3-phosphate. Reaction R01641 (tkt), as in step 3 of reaction sequence 2.
(7) Sedoheptulose 7-phosphate + D-Glyceraldehyde 3-phosphate <=> D-Erythrose 4-phosphate + D-Fructose 6-phosphate. Reaction R08575.
(8) D-Erythrose 4-phosphate + D-Xylulose 5-phosphate <=> D-Fructose 6-phosphate + D-Glyceraldehyde 3-phosphate. Reaction R01067 (tkt), as in step 1 of reaction sequence 2.
(9) D-Fructose 6-phosphate <=> alpha-D-Glucose 6-phosphate. alpha-D-Glucose 6-phosphate <=> D-Fructose 6-phosphate (R13199, EC 5.3.1.9). Catalysed by glucose-6-phosphate isomerase: pgi (JWZ97_15415).
(10) alpha-D-Glucose 6-phosphate <=> beta-D-Glucose 6-phosphate (R02739, EC 5.3.1.9). Catalysed by glucose-6-phosphate isomerase: pgi.

Further reactions:
- alpha-D-Glucose 6-phosphate <=> beta-D-Fructose 6-phosphate (R02740, EC 5.3.1.9). Catalysed by glucose-6-phosphate isomerase: pgi.

The pathway described above: Pentose phosphate pathway - Methylococcus sp. EFPC2
KEGG pathway meef00030
Class: Metabolism > Carbohydrate metabolism

Modules complete in this genome:
- Formaldehyde assimilation, ribulose monophosphate pathway (M00345)
- Pentose phosphate pathway, oxidative phase, glucose-6P => ribulose-5P (M00006)
- Pentose phosphate pathway, non-oxidative phase, fructose-6P => ribose-5P (M00007)
- Entner-Doudoroff pathway, glucose-6P => glyceraldehyde-3P + pyruvate (M00008)
- Pentose phosphate pathway, archaea, fructose-6P => ribose-5P (M00580)
